Organism: Granulicatella adiacens ATCC 49175. Proteins placed by automatic annotation (unreviewed entries).

Sub-pathway: L-homoserine from L-aspartate
Step 1 of 3: aspartate kinase (EC 2.7.2.4). Genes: HMPREF0444_0214 (C8NE69)
  L-aspartate + ATP = 4-phospho-L-aspartate + ADP [RHEA:23776]
Step 2 of 3: aspartate-semialdehyde dehydrogenase (EC 1.2.1.11). Genes: asd (HMPREF0444_1113, C8NGR8)
  L-aspartate 4-semialdehyde + phosphate + NADP(+) = 4-phospho-L-aspartate + NADPH + H(+) [RHEA:24284]
Step 3 of 3: homoserine dehydrogenase (EC 1.1.1.3). Genes: hom (HMPREF0444_0697, C8NFK2)
  L-homoserine + NADP(+) = L-aspartate 4-semialdehyde + NADPH + H(+) [RHEA:15761]

Pathway: L-methionine biosynthesis via de novo pathway (amino-acid biosynthesis) in Granulicatella adiacens ATCC 49175.
